Organism: Lolium perenne
Source: MapMan bin assignment (PLAZA 5.0)

Rhamnosyltransferase (6):
V3.Lp_chr3_0G2068, V3.Lp_chr4_0G21256, V3.Lp_chr4_0G25614, V3.Lp_chr5_0G15014, V3.Lp_chr6_0G14898, V3.Lp_chr7_0.1G2920

1,5-alpha-arabinosyltransferase (1):
V3.Lp_chr2_0G6582

Beta-1,4-galactosyltransferase (3):
V3.Lp_chr6_0G14442 V3.Lp_chr7_0.1G3210 V3.Lp_chr7_0.1G9958

MapMan bin: Cell wall organisation > pectin > rhamnogalacturonan I > biosynthesis
Identifier: 21.3.2.1
Parent bin: Cell wall organisation > pectin > rhamnogalacturonan I
Child terms with annotated genes: Cell wall organisation > pectin > rhamnogalacturonan I > biosynthesis > rhamnosyltransferase (6); Cell wall organisation > pectin > rhamnogalacturonan I > biosynthesis > 1,5-alpha-arabinosyltransferase (1); Cell wall organisation > pectin > rhamnogalacturonan I > biosynthesis > beta-1,4-galactosyltransferase (3)
